Clusters of the STRING functional association network
Organism: Aspergillus sclerotialis

Mixed, incl. Pathogenic Escherichia coli infection, and Extracellular matrix organization: PHISCL_10775 (Uncharacterized protein); PHISCL_10823 (Uncharacterized protein); PHISCL_10355 (Uncharacterized protein); PHISCL_10335 (Uncharacterized protein); PHISCL_09871 (Uncharacterized protein); PHISCL_10646 (Calpain-like protein); PHISCL_11169 (Class V myosin); PHISCL_08817 (Exocyst complex component Sec3); PHISCL_06184 (Uncharacterized protein); PHISCL_06104 (C2H2 finger domain protein); PHISCL_06584 (Uncharacterized protein); PHISCL_05051 (Uncharacterized protein); PHISCL_10222 (Pogo transposable element); PHISCL_05941 (NMO domain-containing protein); PHISCL_03942 (Zinc metallopeptidase); PHISCL_08875 (SH3 domain-containing protein); PHISCL_05150 (Uncharacterized protein); PHISCL_03343 (CysPc); PHISCL_03116 (Uncharacterized protein); PHISCL_02887 (Hydrolase); PHISCL_02748 (Uncharacterized protein); PHISCL_02112 (Uncharacterized protein); PHISCL_02489 (Uncharacterized protein); PHISCL_01891 (Uncharacterized protein); PHISCL_01934 (Uncharacterized protein); PHISCL_01119 (Class V myosin); PHISCL_06167 (Uncharacterized protein); PHISCL_02749 (Uncharacterized protein); PHISCL_06681 (Uncharacterized protein); PHISCL_00485 (GPR FUN34 family protein); PHISCL_05467 (Uncharacterized protein); PHISCL_01120 (Class V myosin); PHISCL_03106 (TLC domain-containing protein); PHISCL_00738 (Uncharacterized protein)
Cyclin A/B1/B2 associated events during G2/M transition, and Magnesium-dependent protein serine/threonine phosphatase complex: PHISCL_10245 (SET domain-containing protein); PHISCL_09973 (Serine/threonine-protein phosphatase 2A 56 kDa regulatory subunit); PHISCL_10580 (AMP deaminase); PHISCL_08856 (Serine/threonine-protein phosphatase 2A activator); PHISCL_08238 (Uncharacterized protein); PHISCL_07664 (Protein phosphatase methylesterase 1); PHISCL_11298 (Uncharacterized protein); PHISCL_06036 (Uncharacterized protein); PHISCL_04088 (Pathway regulator TapA); PHISCL_07803 (Uncharacterized protein); PHISCL_03420 (Serine/threonine-protein phosphatase); PHISCL_08693 (SMK-1 domain-containing protein); PHISCL_02684 (Serine/threonine-protein phosphatase 2A activator); PHISCL_01446 (Serine threonine-protein phosphatase); PHISCL_01447 (Serine/threonine-protein phosphatase); PHISCL_00749 (Protein phosphatase PP2A regulatory subunit B); PHISCL_04202 (Serine/threonine-protein phosphatase); PHISCL_03700 (Serine/threonine-protein phosphatase); PHISCL_02666 (Ser Thr protein phosphatase)
Cyclin A/B1/B2 associated events during G2/M transition, and Protein phosphatase type 2A complex: PHISCL_10245 (SET domain-containing protein); PHISCL_09973 (Serine/threonine-protein phosphatase 2A 56 kDa regulatory subunit); PHISCL_10580 (AMP deaminase); PHISCL_08238 (Uncharacterized protein); PHISCL_07664 (Protein phosphatase methylesterase 1); PHISCL_07803 (Uncharacterized protein); PHISCL_01446 (Serine threonine-protein phosphatase); PHISCL_01447 (Serine/threonine-protein phosphatase); PHISCL_00749 (Protein phosphatase PP2A regulatory subunit B); PHISCL_04202 (Serine/threonine-protein phosphatase); PHISCL_02666 (Ser Thr protein phosphatase)
Protein phosphatase type 2A complex: PHISCL_09973 (Serine/threonine-protein phosphatase 2A 56 kDa regulatory subunit); PHISCL_10580 (AMP deaminase); PHISCL_07803 (Uncharacterized protein); PHISCL_01446 (Serine threonine-protein phosphatase); PHISCL_00749 (Protein phosphatase PP2A regulatory subunit B)
Mixed, incl. Pathogenic Escherichia coli infection, and Extracellular matrix organization: PHISCL_10775 (Uncharacterized protein); PHISCL_10355 (Uncharacterized protein); PHISCL_10335 (Uncharacterized protein); PHISCL_10646 (Calpain-like protein); PHISCL_11169 (Class V myosin); PHISCL_06184 (Uncharacterized protein); PHISCL_06104 (C2H2 finger domain protein); PHISCL_06584 (Uncharacterized protein); PHISCL_05051 (Uncharacterized protein); PHISCL_10222 (Pogo transposable element); PHISCL_05941 (NMO domain-containing protein); PHISCL_03942 (Zinc metallopeptidase); PHISCL_05150 (Uncharacterized protein); PHISCL_03343 (CysPc); PHISCL_03116 (Uncharacterized protein); PHISCL_02748 (Uncharacterized protein); PHISCL_02112 (Uncharacterized protein); PHISCL_02489 (Uncharacterized protein); PHISCL_01934 (Uncharacterized protein); PHISCL_01119 (Class V myosin); PHISCL_06167 (Uncharacterized protein); PHISCL_02749 (Uncharacterized protein); PHISCL_00485 (GPR FUN34 family protein); PHISCL_05467 (Uncharacterized protein); PHISCL_01120 (Class V myosin); PHISCL_03106 (TLC domain-containing protein); PHISCL_00738 (Uncharacterized protein)
Protein phosphatase 4 complex, and PTPA superfamily: PHISCL_08856 (Serine/threonine-protein phosphatase 2A activator); PHISCL_06036 (Uncharacterized protein); PHISCL_03420 (Serine/threonine-protein phosphatase); PHISCL_08693 (SMK-1 domain-containing protein); PHISCL_02684 (Serine/threonine-protein phosphatase 2A activator)
Mixed, incl. Pathogenic Escherichia coli infection, and Calcium-dependent cysteine-type endopeptidase activity: PHISCL_10775 (Uncharacterized protein); PHISCL_10355 (Uncharacterized protein); PHISCL_10335 (Uncharacterized protein); PHISCL_10646 (Calpain-like protein); PHISCL_11169 (Class V myosin); PHISCL_06184 (Uncharacterized protein); PHISCL_06104 (C2H2 finger domain protein); PHISCL_06584 (Uncharacterized protein); PHISCL_05051 (Uncharacterized protein); PHISCL_10222 (Pogo transposable element); PHISCL_03942 (Zinc metallopeptidase); PHISCL_03343 (CysPc); PHISCL_02748 (Uncharacterized protein); PHISCL_02112 (Uncharacterized protein); PHISCL_02489 (Uncharacterized protein); PHISCL_01119 (Class V myosin); PHISCL_06167 (Uncharacterized protein); PHISCL_02749 (Uncharacterized protein); PHISCL_05467 (Uncharacterized protein); PHISCL_01120 (Class V myosin); PHISCL_03106 (TLC domain-containing protein)
Mixed, incl. Septum digestion after cytokinesis, and Apoptotic execution phase: PHISCL_07676 (Serine threonine-protein kinase); PHISCL_08050 (Cell morphogenesis protein PAG1); PHISCL_07226 (Conidiophore development protein hymA); PHISCL_07360 (Mob1 family); PHISCL_05196 (Serine threonine protein kinase); PHISCL_02486 (Uncharacterized protein); PHISCL_00559 (Uncharacterized protein); PHISCL_00182 (Striatin Pro11); PHISCL_04038 (C3H1-type domain-containing protein); PHISCL_00347 (Serine threonine protein kinase); PHISCL_01679 (Serine threonine protein kinase)
Septum digestion after cytokinesis, and Apoptotic execution phase: PHISCL_07676 (Serine threonine-protein kinase); PHISCL_08050 (Cell morphogenesis protein PAG1); PHISCL_07226 (Conidiophore development protein hymA); PHISCL_00559 (Uncharacterized protein); PHISCL_00347 (Serine threonine protein kinase); PHISCL_01679 (Serine threonine protein kinase)
Mixed, incl. Positive regulation of cell growth, and Flavin prenyltransferase UbiX-like: PHISCL_09770 (Uncharacterized protein); PHISCL_03271 (Transcription factor); PHISCL_05367 (Uncharacterized protein); PHISCL_01570 (GAS2 domain-containing protein); PHISCL_00116 (Transcription factor)
Mixed, incl. Pathogenic Escherichia coli infection, and Calcium-dependent cysteine-type endopeptidase activity: PHISCL_10775 (Uncharacterized protein); PHISCL_10335 (Uncharacterized protein); PHISCL_10646 (Calpain-like protein); PHISCL_11169 (Class V myosin); PHISCL_06104 (C2H2 finger domain protein); PHISCL_05051 (Uncharacterized protein); PHISCL_03942 (Zinc metallopeptidase); PHISCL_03343 (CysPc); PHISCL_02748 (Uncharacterized protein); PHISCL_01119 (Class V myosin); PHISCL_02749 (Uncharacterized protein); PHISCL_01120 (Class V myosin); PHISCL_03106 (TLC domain-containing protein)
Mixed, incl. Xylan catabolic process, and Multifunctional anion exchangers: PHISCL_11015 (Reverse transcriptase); PHISCL_10874 (Uncharacterized protein); PHISCL_11170 (Glyco_hydro_3_C domain-containing protein); PHISCL_10021 (Sulfate transporter family protein); PHISCL_09647 (Carboxylic ester hydrolase); PHISCL_09997 (Uncharacterized protein); PHISCL_09667 (Uncharacterized protein); PHISCL_07209 (Amb_all domain-containing protein); PHISCL_06658 (Ribonuclease T2); PHISCL_08407 (Endo-glucanase); PHISCL_06912 (Von Willebrand); PHISCL_05949 (Uncharacterized protein); PHISCL_05362 (ArabFuran-catal domain-containing protein); PHISCL_05324 (Endo-1,4-beta-xylanase); PHISCL_08964 (Aldo_ket_red domain-containing protein); PHISCL_04981 (Uncharacterized protein); PHISCL_05448 (Endo-1,34-beta-glucanase); PHISCL_04707 (Uncharacterized protein); PHISCL_08237 (Uncharacterized protein); PHISCL_09701 (Phosphotransferase enzyme family); PHISCL_04946 (Fn3_like domain-containing protein); PHISCL_05036 (Uncharacterized protein); PHISCL_03438 (Zinc-binding dehydrogenase); PHISCL_03378 (Uncharacterized protein); PHISCL_06797 (PKS_ER domain-containing protein); PHISCL_03379 (Alpha-L-AF_C domain-containing protein); PHISCL_02604 (Uncharacterized protein); PHISCL_08650 (C6 transcription factor); PHISCL_08609 (HCO3-transporter family protein); PHISCL_06208 (Uncharacterized protein); PHISCL_02605 (Beta-xylanase); PHISCL_01854 (Alpha-tubulin suppressor protein Aats1); PHISCL_01545 (Uncharacterized protein); PHISCL_07642 (Short chain dehydrogenase); PHISCL_01321 (Exo-polygalacturonase); PHISCL_02857 (Phosphotransferase enzyme family); PHISCL_06209 (Sulfate transporter); PHISCL_01819 (Uncharacterized protein); PHISCL_00930 (PKS_ER domain-containing protein); PHISCL_01546 (Pectinesterase); PHISCL_00663 (Beta-xylanase); PHISCL_00513 (Cutinase domain-containing protein); PHISCL_03349 (Uncharacterized protein); PHISCL_04501 (Phosphotransferase enzyme family protein); PHISCL_03509 (Phosphatase); PHISCL_00829 (Uncharacterized protein); PHISCL_02428 (Alpha-N-arabinofuranosidase A); PHISCL_03055 (Uncharacterized protein); PHISCL_02085 (Sulfate permease); PHISCL_02370 (Carbonic anhydrase); PHISCL_00311 (GH115_C domain-containing protein)
Mixed, incl. Pectin lyase fold, and Xylanase activity: PHISCL_11015 (Reverse transcriptase); PHISCL_10874 (Uncharacterized protein); PHISCL_11170 (Glyco_hydro_3_C domain-containing protein); PHISCL_09667 (Uncharacterized protein); PHISCL_07209 (Amb_all domain-containing protein); PHISCL_06658 (Ribonuclease T2); PHISCL_05362 (ArabFuran-catal domain-containing protein); PHISCL_05324 (Endo-1,4-beta-xylanase); PHISCL_08964 (Aldo_ket_red domain-containing protein); PHISCL_04707 (Uncharacterized protein); PHISCL_08237 (Uncharacterized protein); PHISCL_04946 (Fn3_like domain-containing protein); PHISCL_03438 (Zinc-binding dehydrogenase); PHISCL_03378 (Uncharacterized protein); PHISCL_06797 (PKS_ER domain-containing protein); PHISCL_03379 (Alpha-L-AF_C domain-containing protein); PHISCL_02604 (Uncharacterized protein); PHISCL_02605 (Beta-xylanase); PHISCL_01545 (Uncharacterized protein); PHISCL_01321 (Exo-polygalacturonase); PHISCL_00930 (PKS_ER domain-containing protein); PHISCL_01546 (Pectinesterase); PHISCL_00663 (Beta-xylanase); PHISCL_03349 (Uncharacterized protein); PHISCL_00829 (Uncharacterized protein); PHISCL_02428 (Alpha-N-arabinofuranosidase A); PHISCL_00311 (GH115_C domain-containing protein)
Mixed, incl. Xylanase activity, and Polygalacturonase activity: PHISCL_10874 (Uncharacterized protein); PHISCL_11170 (Glyco_hydro_3_C domain-containing protein); PHISCL_05362 (ArabFuran-catal domain-containing protein); PHISCL_05324 (Endo-1,4-beta-xylanase); PHISCL_08964 (Aldo_ket_red domain-containing protein); PHISCL_04946 (Fn3_like domain-containing protein); PHISCL_03438 (Zinc-binding dehydrogenase); PHISCL_03378 (Uncharacterized protein); PHISCL_06797 (PKS_ER domain-containing protein); PHISCL_03379 (Alpha-L-AF_C domain-containing protein); PHISCL_02604 (Uncharacterized protein); PHISCL_02605 (Beta-xylanase); PHISCL_01545 (Uncharacterized protein); PHISCL_01321 (Exo-polygalacturonase); PHISCL_00930 (PKS_ER domain-containing protein); PHISCL_03349 (Uncharacterized protein); PHISCL_00829 (Uncharacterized protein); PHISCL_02428 (Alpha-N-arabinofuranosidase A)
Mixed, incl. Xylanase activity, and Glycosyl hydrolase family 62: PHISCL_10874 (Uncharacterized protein); PHISCL_11170 (Glyco_hydro_3_C domain-containing protein); PHISCL_05324 (Endo-1,4-beta-xylanase); PHISCL_08964 (Aldo_ket_red domain-containing protein); PHISCL_03438 (Zinc-binding dehydrogenase); PHISCL_06797 (PKS_ER domain-containing protein); PHISCL_02604 (Uncharacterized protein); PHISCL_02605 (Beta-xylanase); PHISCL_00930 (PKS_ER domain-containing protein); PHISCL_03349 (Uncharacterized protein)
Xylanase activity, and Glycosyl hydrolase family 62: PHISCL_11170 (Glyco_hydro_3_C domain-containing protein); PHISCL_05324 (Endo-1,4-beta-xylanase); PHISCL_02604 (Uncharacterized protein); PHISCL_02605 (Beta-xylanase); PHISCL_03349 (Uncharacterized protein)
Alpha-L-arabinofuranosidase C-terminus, and Galacturan 1,4-alpha-galacturonidase activity: PHISCL_05362 (ArabFuran-catal domain-containing protein); PHISCL_03379 (Alpha-L-AF_C domain-containing protein); PHISCL_01321 (Exo-polygalacturonase); PHISCL_00829 (Uncharacterized protein); PHISCL_02428 (Alpha-N-arabinofuranosidase A)
Pathogenic Escherichia coli infection, and Transcription elongation from RNA polymerase II promoter: PHISCL_10775 (Uncharacterized protein); PHISCL_10335 (Uncharacterized protein); PHISCL_11169 (Class V myosin); PHISCL_01119 (Class V myosin); PHISCL_01120 (Class V myosin)
Pectin metabolic process, and Phosphorus-oxygen lyase activity: PHISCL_11015 (Reverse transcriptase); PHISCL_07209 (Amb_all domain-containing protein); PHISCL_06658 (Ribonuclease T2); PHISCL_04707 (Uncharacterized protein); PHISCL_01546 (Pectinesterase)
Mixed, incl. Multifunctional anion exchangers, and Carbonate dehydratase activity: PHISCL_10021 (Sulfate transporter family protein); PHISCL_09997 (Uncharacterized protein); PHISCL_06912 (Von Willebrand); PHISCL_05949 (Uncharacterized protein); PHISCL_04981 (Uncharacterized protein); PHISCL_09701 (Phosphotransferase enzyme family); PHISCL_05036 (Uncharacterized protein); PHISCL_08650 (C6 transcription factor); PHISCL_08609 (HCO3-transporter family protein); PHISCL_06208 (Uncharacterized protein); PHISCL_01854 (Alpha-tubulin suppressor protein Aats1); PHISCL_07642 (Short chain dehydrogenase); PHISCL_02857 (Phosphotransferase enzyme family); PHISCL_06209 (Sulfate transporter); PHISCL_01819 (Uncharacterized protein); PHISCL_04501 (Phosphotransferase enzyme family protein); PHISCL_03509 (Phosphatase); PHISCL_03055 (Uncharacterized protein); PHISCL_02085 (Sulfate permease); PHISCL_02370 (Carbonic anhydrase)
Multifunctional anion exchangers, and Carbonate dehydratase activity: PHISCL_10021 (Sulfate transporter family protein); PHISCL_09997 (Uncharacterized protein); PHISCL_06912 (Von Willebrand); PHISCL_05949 (Uncharacterized protein); PHISCL_05036 (Uncharacterized protein); PHISCL_08609 (HCO3-transporter family protein); PHISCL_06208 (Uncharacterized protein); PHISCL_01854 (Alpha-tubulin suppressor protein Aats1); PHISCL_06209 (Sulfate transporter); PHISCL_01819 (Uncharacterized protein); PHISCL_03509 (Phosphatase); PHISCL_02085 (Sulfate permease); PHISCL_02370 (Carbonic anhydrase)
Sulfate transport, and Carbonate dehydratase activity: PHISCL_10021 (Sulfate transporter family protein); PHISCL_06912 (Von Willebrand); PHISCL_06208 (Uncharacterized protein); PHISCL_02085 (Sulfate permease); PHISCL_02370 (Carbonic anhydrase)
Regulator of chromosome condensation, RCC1, and Photosynthesis: PHISCL_09997 (Uncharacterized protein); PHISCL_05949 (Uncharacterized protein); PHISCL_05036 (Uncharacterized protein); PHISCL_01854 (Alpha-tubulin suppressor protein Aats1); PHISCL_01819 (Uncharacterized protein); PHISCL_03509 (Phosphatase)
Condensed chromosome, centromeric region, and Phosphoenolpyruvate synthase: PHISCL_10553 (Inner centromere protein); PHISCL_10103 (HTH CENPB-type domain-containing protein); PHISCL_10282 (To pyruvate water dikinase); PHISCL_09321 (Uncharacterized protein); PHISCL_09030 (DNA Binding protein); PHISCL_07932 (Uncharacterized protein); PHISCL_10709 (To pyruvate water dikinase); PHISCL_06515 (Serine threonine-protein kinase); PHISCL_05841 (Zn(2)-C6 fungal-type domain-containing protein); PHISCL_05450 (Zn(2)-C6 fungal-type domain-containing protein); PHISCL_04667 (CLPTM1 domain protein); PHISCL_10352 (Transcription factor); PHISCL_10283 (To pyruvate water dikinase); PHISCL_10252 (Kinetochore protein mis13); PHISCL_04124 (Uncharacterized protein); PHISCL_03083 (DDE-1 domain-containing protein); PHISCL_06348 (Uncharacterized protein); PHISCL_05591 (Chromosome segregation protein BIR1); PHISCL_00480 (Chromosome segregation protein); PHISCL_01579 (Uncharacterized protein); PHISCL_00655 (Inner centromere protein)
Mixed, incl. MIS12/MIND type complex, and Mitotic sister chromatid biorientation: PHISCL_07932 (Uncharacterized protein); PHISCL_04667 (CLPTM1 domain protein); PHISCL_10252 (Kinetochore protein mis13); PHISCL_04124 (Uncharacterized protein); PHISCL_06348 (Uncharacterized protein); PHISCL_00480 (Chromosome segregation protein); PHISCL_01579 (Uncharacterized protein)
Mixed, incl. Centromeric DNA binding, and Aurora kinase-like: PHISCL_10553 (Inner centromere protein); PHISCL_10103 (HTH CENPB-type domain-containing protein); PHISCL_09321 (Uncharacterized protein); PHISCL_09030 (DNA Binding protein); PHISCL_06515 (Serine threonine-protein kinase); PHISCL_05841 (Zn(2)-C6 fungal-type domain-containing protein); PHISCL_05450 (Zn(2)-C6 fungal-type domain-containing protein); PHISCL_03083 (DDE-1 domain-containing protein); PHISCL_05591 (Chromosome segregation protein BIR1); PHISCL_00655 (Inner centromere protein)
Mixed, incl. Aurora kinase-like, and Apoptotic factor-mediated response: PHISCL_10553 (Inner centromere protein); PHISCL_06515 (Serine threonine-protein kinase); PHISCL_03083 (DDE-1 domain-containing protein); PHISCL_05591 (Chromosome segregation protein BIR1); PHISCL_00655 (Inner centromere protein)
Centromeric DNA binding, and Putative DNA-binding domain in centromere protein B, mouse jerky and transposases.: PHISCL_10103 (HTH CENPB-type domain-containing protein); PHISCL_09321 (Uncharacterized protein); PHISCL_09030 (DNA Binding protein); PHISCL_05841 (Zn(2)-C6 fungal-type domain-containing protein); PHISCL_05450 (Zn(2)-C6 fungal-type domain-containing protein)
Mixed, incl. Contractile ring, and Calmodulin binding: PHISCL_11164 (Heavy chain); PHISCL_10595 (FCH); PHISCL_10511 (Uncharacterized protein); PHISCL_10597 (C6 finger domain protein); PHISCL_10890 (Heavy chain); PHISCL_09977 (LisH domain-containing protein); PHISCL_09174 (Stc1 domain-containing protein); PHISCL_09137 (Uncharacterized protein); PHISCL_09990 (Conserved serine proline-rich protein); PHISCL_09415 (Serine/threonine-protein phosphatase); PHISCL_09148 (Heavy chain); PHISCL_08920 (Calcium calmodulin-dependent protein kinase); PHISCL_08072 (Uncharacterized protein); PHISCL_08140 (Sulfate transporter); PHISCL_08378 (Ras GTPase activating protein); PHISCL_07092 (Alpha-actinin); PHISCL_06676 (SH3 domain protein Cyk3); PHISCL_06525 (Uncharacterized protein); PHISCL_05397 (Calcineurin subunit B); PHISCL_06093 (Uncharacterized protein); PHISCL_05194 (Calcium calmodulin-dependent protein kinase); PHISCL_05056 (Zn(2)-C6 fungal-type domain-containing protein); PHISCL_08673 (Calcium channel); PHISCL_04660 (Uncharacterized protein); PHISCL_06366 (Uncharacterized protein); PHISCL_06141 (PtaB protein); PHISCL_04570 (STYKc); PHISCL_07692 (Uncharacterized protein); PHISCL_09719 (LIM domain protein); PHISCL_09519 (Calmodulin); PHISCL_04926 (TGc domain-containing protein); PHISCL_04755 (C6 finger domain protein); PHISCL_04333 (Protein tyrosine kinase); PHISCL_03311 (ThiJ PfpI family protein); PHISCL_02409 (C6 finger domain protein); PHISCL_08349 (HPP family); PHISCL_02484 (Uncharacterized protein); PHISCL_03474 (LIM domain protein); PHISCL_01621 (Integral membrane protein); PHISCL_07734 (Uncharacterized protein); PHISCL_01651 (Uncharacterized protein); PHISCL_02176 (Calmodulin); PHISCL_05085 (Uncharacterized protein); PHISCL_02620 (GAL4); PHISCL_01257 (Calcium channel); PHISCL_06642 (Uncharacterized protein); PHISCL_05640 (Acetyltransferase GNAT family); PHISCL_05278 (Uncharacterized protein); PHISCL_00167 (ThiJ PfpI family protein); PHISCL_04307 (Uncharacterized protein); PHISCL_00357 (Tropomyosin); PHISCL_02177 (Calmodulin); PHISCL_04104 (FCH); PHISCL_00240 (Peptidylprolyl isomerase)
Mixed, incl. Contractile ring, and Calmodulin binding: PHISCL_11164 (Heavy chain); PHISCL_10595 (FCH); PHISCL_10511 (Uncharacterized protein); PHISCL_10597 (C6 finger domain protein); PHISCL_10890 (Heavy chain); PHISCL_09977 (LisH domain-containing protein); PHISCL_09174 (Stc1 domain-containing protein); PHISCL_09137 (Uncharacterized protein); PHISCL_09990 (Conserved serine proline-rich protein); PHISCL_09415 (Serine/threonine-protein phosphatase); PHISCL_09148 (Heavy chain); PHISCL_08920 (Calcium calmodulin-dependent protein kinase); PHISCL_08072 (Uncharacterized protein); PHISCL_08378 (Ras GTPase activating protein); PHISCL_07092 (Alpha-actinin); PHISCL_06676 (SH3 domain protein Cyk3); PHISCL_05397 (Calcineurin subunit B); PHISCL_06093 (Uncharacterized protein); PHISCL_05194 (Calcium calmodulin-dependent protein kinase); PHISCL_05056 (Zn(2)-C6 fungal-type domain-containing protein); PHISCL_08673 (Calcium channel); PHISCL_04660 (Uncharacterized protein); PHISCL_06366 (Uncharacterized protein); PHISCL_06141 (PtaB protein); PHISCL_04570 (STYKc); PHISCL_07692 (Uncharacterized protein); PHISCL_09719 (LIM domain protein); PHISCL_09519 (Calmodulin); PHISCL_04926 (TGc domain-containing protein); PHISCL_04755 (C6 finger domain protein); PHISCL_04333 (Protein tyrosine kinase); PHISCL_03311 (ThiJ PfpI family protein); PHISCL_08349 (HPP family); PHISCL_02484 (Uncharacterized protein); PHISCL_03474 (LIM domain protein); PHISCL_01621 (Integral membrane protein); PHISCL_07734 (Uncharacterized protein); PHISCL_01651 (Uncharacterized protein); PHISCL_02176 (Calmodulin); PHISCL_05085 (Uncharacterized protein); PHISCL_02620 (GAL4); PHISCL_01257 (Calcium channel); PHISCL_06642 (Uncharacterized protein); PHISCL_00167 (ThiJ PfpI family protein); PHISCL_04307 (Uncharacterized protein); PHISCL_00357 (Tropomyosin); PHISCL_02177 (Calmodulin); PHISCL_04104 (FCH); PHISCL_00240 (Peptidylprolyl isomerase)
Mixed, incl. Contractile ring, and Calmodulin binding: PHISCL_11164 (Heavy chain); PHISCL_10595 (FCH); PHISCL_10511 (Uncharacterized protein); PHISCL_10597 (C6 finger domain protein); PHISCL_10890 (Heavy chain); PHISCL_09174 (Stc1 domain-containing protein); PHISCL_09137 (Uncharacterized protein); PHISCL_09990 (Conserved serine proline-rich protein); PHISCL_09415 (Serine/threonine-protein phosphatase); PHISCL_09148 (Heavy chain); PHISCL_08920 (Calcium calmodulin-dependent protein kinase); PHISCL_08072 (Uncharacterized protein); PHISCL_08378 (Ras GTPase activating protein); PHISCL_07092 (Alpha-actinin); PHISCL_06676 (SH3 domain protein Cyk3); PHISCL_05397 (Calcineurin subunit B); PHISCL_06093 (Uncharacterized protein); PHISCL_05194 (Calcium calmodulin-dependent protein kinase); PHISCL_05056 (Zn(2)-C6 fungal-type domain-containing protein); PHISCL_08673 (Calcium channel); PHISCL_06366 (Uncharacterized protein); PHISCL_04570 (STYKc); PHISCL_07692 (Uncharacterized protein); PHISCL_09519 (Calmodulin); PHISCL_04926 (TGc domain-containing protein); PHISCL_04755 (C6 finger domain protein); PHISCL_04333 (Protein tyrosine kinase); PHISCL_03311 (ThiJ PfpI family protein); PHISCL_02484 (Uncharacterized protein); PHISCL_03474 (LIM domain protein); PHISCL_01621 (Integral membrane protein); PHISCL_07734 (Uncharacterized protein); PHISCL_01651 (Uncharacterized protein); PHISCL_02176 (Calmodulin); PHISCL_05085 (Uncharacterized protein); PHISCL_02620 (GAL4); PHISCL_01257 (Calcium channel); PHISCL_06642 (Uncharacterized protein); PHISCL_00167 (ThiJ PfpI family protein); PHISCL_04307 (Uncharacterized protein); PHISCL_00357 (Tropomyosin); PHISCL_02177 (Calmodulin); PHISCL_04104 (FCH); PHISCL_00240 (Peptidylprolyl isomerase)
Mixed, incl. Contractile ring, and Calmodulin binding: PHISCL_11164 (Heavy chain); PHISCL_10595 (FCH); PHISCL_10511 (Uncharacterized protein); PHISCL_10890 (Heavy chain); PHISCL_09137 (Uncharacterized protein); PHISCL_09990 (Conserved serine proline-rich protein); PHISCL_09415 (Serine/threonine-protein phosphatase); PHISCL_09148 (Heavy chain); PHISCL_08920 (Calcium calmodulin-dependent protein kinase); PHISCL_08378 (Ras GTPase activating protein); PHISCL_07092 (Alpha-actinin); PHISCL_06676 (SH3 domain protein Cyk3); PHISCL_05397 (Calcineurin subunit B); PHISCL_06093 (Uncharacterized protein); PHISCL_05194 (Calcium calmodulin-dependent protein kinase); PHISCL_05056 (Zn(2)-C6 fungal-type domain-containing protein); PHISCL_08673 (Calcium channel); PHISCL_06366 (Uncharacterized protein); PHISCL_04570 (STYKc); PHISCL_07692 (Uncharacterized protein); PHISCL_09519 (Calmodulin); PHISCL_04926 (TGc domain-containing protein); PHISCL_04333 (Protein tyrosine kinase); PHISCL_03311 (ThiJ PfpI family protein); PHISCL_02484 (Uncharacterized protein); PHISCL_03474 (LIM domain protein); PHISCL_01621 (Integral membrane protein); PHISCL_07734 (Uncharacterized protein); PHISCL_01651 (Uncharacterized protein); PHISCL_02176 (Calmodulin); PHISCL_05085 (Uncharacterized protein); PHISCL_02620 (GAL4); PHISCL_01257 (Calcium channel); PHISCL_06642 (Uncharacterized protein); PHISCL_00167 (ThiJ PfpI family protein); PHISCL_00357 (Tropomyosin); PHISCL_02177 (Calmodulin); PHISCL_04104 (FCH); PHISCL_00240 (Peptidylprolyl isomerase)
